Glycerolipid metabolism in Gramella portivictoriae DSM 23547
Subsystem of EMBL GEMs Gramella portivictoriae DSM 23547, a genome-scale metabolic model of Gramella portivictoriae DSM 23547. It holds 3 reactions and 3 genes.
The model file names no subsystems; reactions are grouped by the subsystem or pathway that their identifiers have in BiGG, VMH, KEGG or MetaCyc, so a group may be only a fragment of its pathway.

1. Alcohol dehydrogenase  glycerol  NADP, EC 1.1.1.72
   D-Glyceraldehyde + H+ + NADPH → Glycerol + NADP+  (cytosol)
   Genes: WP_026916068.1

2. Dihydroxyacetone kinase, EC 2.7.1.29
   ATP + Dihydroxyacetone → ADP + Dihydroxyacetone phosphate + H+  (cytosol)
   Genes: WP_051201419.1

3. D-Glyceraldehyde dehydrogenase, EC 1.2.1.3
   D-Glyceraldehyde + H2O + NAD+ → (R)-Glycerate + 2 H+ + NADH  (cytosol)
   Genes: WP_026915023.1